L-arginine biosynthesis in Halomonas shengliensis

Class: Amino-acid biosynthesis. Proteins placed by automatic annotation (unreviewed entries).

Sub-pathway: N(2)-acetyl-L-ornithine from L-glutamate
Step 1 of 4: amino-acid N-acetyltransferase (EC 2.3.1.1). Genes: argA (SAMN04487957_10225, A0A1H0EF68)
  L-glutamate + acetyl-CoA = N-acetyl-L-glutamate + CoA + H(+) [RHEA:24292]
Step 1 of 4: amino-acid N-acetyltransferase (EC 2.3.1.1); glutamate N-acetyltransferase (EC 2.3.1.35). Genes: argJ (SAMN04487957_1184, A0A1H0NS73)
  L-glutamate + acetyl-CoA = N-acetyl-L-glutamate + CoA + H(+) [RHEA:24292]
  N(2)-acetyl-L-ornithine + L-glutamate = N-acetyl-L-glutamate + L-ornithine [RHEA:15349]
Step 2 of 4: acetylglutamate kinase (EC 2.7.2.8). Genes: argB (SAMN04487957_102150, A0A1H0EQ73)
  N-acetyl-L-glutamate + ATP = N-acetyl-L-glutamyl 5-phosphate + ADP [RHEA:14629]
Step 3 of 4: N-acetyl-gamma-glutamyl-phosphate reductase (EC 1.2.1.38). Genes: argC (SAMN04487957_10620, A0A1H0J8Q3)
  N-acetyl-L-glutamate 5-semialdehyde + phosphate + NADP(+) = N-acetyl-L-glutamyl 5-phosphate + NADPH + H(+) [RHEA:21588]
Step 4 of 4: acetylornithine transaminase (EC 2.6.1.11). Genes: argD (SAMN04487957_10154, A0A1H0CIR9)
  N(2)-acetyl-L-ornithine + 2-oxoglutarate = N-acetyl-L-glutamate 5-semialdehyde + L-glutamate [RHEA:18049]

Sub-pathway: carbamoyl phosphate from bicarbonate
Step 1 of 1: carbamoyl-phosphate synthase (glutamine-hydrolyzing) (EC 6.3.5.5). Genes: carA (SAMN04487957_106166, A0A1H0JML3)
  hydrogencarbonate + L-glutamine + 2 ATP + H2O = carbamoyl phosphate + L-glutamate + 2 ADP + phosphate + 2 H(+) [RHEA:18633]
  L-glutamine + H2O = L-glutamate + NH4(+) [RHEA:15889]
Step 1 of 1: carbamoyl-phosphate synthase (glutamine-hydrolyzing) (EC 6.3.5.5); carbamoyl-phosphate synthase (ammonia) (EC 6.3.4.16). Genes: carB (SAMN04487957_106167, A0A1H0JMS5)
  hydrogencarbonate + L-glutamine + 2 ATP + H2O = carbamoyl phosphate + L-glutamate + 2 ADP + phosphate + 2 H(+) [RHEA:18633]
  hydrogencarbonate + NH4(+) + 2 ATP = carbamoyl phosphate + 2 ADP + phosphate + 2 H(+) [RHEA:18029]

Sub-pathway: L-arginine from L-ornithine and carbamoyl phosphate
Step 2 of 3: argininosuccinate synthase (EC 6.3.4.5). Genes: argG (SAMN04487957_11621, A0A1H0NLP6)
  L-citrulline + L-aspartate + ATP = 2-(N(omega)-L-arginino)succinate + AMP + diphosphate + H(+) [RHEA:10932]
Step 3 of 3: argininosuccinate lyase (EC 4.3.2.1). Genes: argH (SAMN04487957_106130, A0A1H0JIK3)
  2-(N(omega)-L-arginino)succinate = fumarate + L-arginine [RHEA:24020]
